One subsystem of AGORA2 Stobaculum longum ACC2, a genome-scale metabolic model of Stobaculum longum ACC2, version 2.01: 11 reactions and 9 genes.
Reactions are grouped by the subsystem they have in other AGORA2 strains.

reaction | equation | compartment | EC | gene rule | PMID
adenylsuccinate lyase | N6-(1,2-Dicarboxyethyl)-AMP <=> AMP + Fumarate | cytoplasm | 4.3.2.2 | HMPREF9623_RS09555 | -
adenylosuccinate lyase | (S)-2-[5-Amino-1-(5-phospho-D-ribosyl)imidazole-4-carboxamido]succinate <=> 5-Amino-1-(5-Phospho-D-ribosyl)imidazole-4-carboxamide + Fumarate | cytoplasm | 4.3.2.2 | HMPREF9623_RS09555 | -
Phosphoribosylaminoimidazolecarboxamide Formyltransferase | 10-Formyltetrahydrofolate + 5-Amino-1-(5-Phospho-D-ribosyl)imidazole-4-carboxamide <=> 5-Formamido-1-(5-phospho-D-ribosyl)imidazole-4-carboxamide + 5,6,7,8-Tetrahydrofolate | cytoplasm | 2.1.2.3 | HMPREF9623_RS01385 and HMPREF9623_RS01385 | -
IMP Cyclohydrolase | Water + IMP <=> 5-Formamido-1-(5-phospho-D-ribosyl)imidazole-4-carboxamide | cytoplasm | 2.1.2.3, 3.5.4.10 | HMPREF9623_RS01385 and HMPREF9623_RS01385 | -
Glutamine Phosphoribosyldiphosphate Amidotransferase | L-glutamine + Water + 5-Phospho-alpha-D-ribose 1-diphosphate => L-glutamate + Diphosphate + 5-Phospho-beta-D-ribosylamine | cytoplasm | 2.4.2.14 | HMPREF9623_RS05835 | -
phosphoribosylglycinamide synthetase | ATP + Glycine + 5-Phospho-beta-D-ribosylamine => ADP + N1-(5-Phospho-D-ribosyl)glycinamide + proton + hydrogenphosphate | cytoplasm | 6.3.4.13 | HMPREF9623_RS02680 | -
phosphoribosylglycinamide formyltransferase, irreversible | 10-Formyltetrahydrofolate + N1-(5-Phospho-D-ribosyl)glycinamide => N2-Formyl-N1-(5-phospho-D-ribosyl)glycinamide + proton + 5,6,7,8-Tetrahydrofolate | cytoplasm | 2.1.2.2 | HMPREF9623_RS02685 | -
Phosphoribosylformylglycinamidine Synthase | ATP + N2-Formyl-N1-(5-phospho-D-ribosyl)glycinamide + L-glutamine + Water => ADP + 2-(Formamido)-N1-(5-phospho-D-ribosyl)acetamidine + L-glutamate + proton + hydrogenphosphate | cytoplasm | 6.3.5.3 | HMPREF9623_RS02795 and unknown gene and HMPREF9623_RS02795 | -
phosphoribosylaminoimidazole synthase | ATP + 2-(Formamido)-N1-(5-phospho-D-ribosyl)acetamidine => ADP + 5-amino-1-(5-phospho-D-ribosyl)imidazole + 2 proton + hydrogenphosphate | cytoplasm | 6.3.3.1 | HMPREF9623_RS02690 | -
Phosphoribosylaminoimidazole carboxylase | 5-amino-1-(5-phospho-D-ribosyl)imidazole + ATP + Bicarbonate => 5-amino-1-(5-phospho-D-ribosyl)imidazole-4-carboxylate + ADP + proton + hydrogenphosphate | cytoplasm | 4.1.1.21 | unknown gene and HMPREF9623_RS02695 | -
phosphoribosylaminoimidazolesuccinocarboxamide synthase | 5-amino-1-(5-phospho-D-ribosyl)imidazole-4-carboxylate + L-aspartate + ATP => (S)-2-[5-Amino-1-(5-phospho-D-ribosyl)imidazole-4-carboxamido]succinate + ADP + proton + hydrogenphosphate | cytoplasm | 6.3.2.6 | HMPREF9623_RS10645 | -

Subsystem: Purine synthesis